MapMan bin: Solute transport > carrier-mediated transport > MFS superfamily > solute transporter (UNE2)
Species: Oryza alta
Database: MapMan bin assignment (PLAZA 5.0)
Identifier: 24.2.2.17
Parent bin: Solute transport > carrier-mediated transport > MFS superfamily

Genes assigned to this bin (22):
- GWHGAZTO027264
- GWHGAZTO042538
- GWHGAZTO042539
- GWHGAZTO048474
- GWHGAZTO048475
- GWHGAZTO048477
- GWHGAZTO051070
- GWHGAZTO051071
- GWHGAZTO051072
- GWHGAZTO051073
- GWHGAZTO077133
- GWHGAZTO090242
- GWHGAZTO095023
- GWHGAZTO095026
- GWHGAZTO095027
- GWHGAZTO097508
- GWHGAZTO097509
- GWHGAZTO097511
- GWHGAZTO097512
- GWHGAZTO097515
- GWHGAZTO097516
- GWHGAZTO097517
